GABAergic synapse - Myotis myotis (greater mouse-eared bat)
KEGG pathway mmyo04727
Organism: Myotis myotis (greater mouse-eared bat) (Eukaryotes > Animals > Mammals > Chiroptera)
The steps and any description are KEGG's general ones. This genome's genes are matched to them by orthology.
Class: Organismal Systems > Nervous system

Gamma aminobutyric acid (GABA) is the most abundant inhibitory neurotransmitter in the mammalian central nervous system (CNS). When released in the synaptic cleft, GABA binds to three major classes of receptors: GABAA, GABAB, and GABAC receptors. GABAA and GABAC receptors are ionotropic and mediate fast GABA responses by triggering chloride channel openings, while GABAB receptors are metabotropic and mediate slower GABA responses by activating G-proteins and influencing second messenger systems. GABAA receptors, the major sites for fast inhibitory neurotransmission in the CNS, are regulated by phosphorylation mechanisms, affecting both their functional properties and their cell surface mobility and trafficking. GABA release by the presynaptic terminal is negatively regulated by GABAB autoreceptors, and is cleared from the extracellular space by GABA transporters (GATs) located either on the presynaptic terminal or neighboring glial cells.

[Interactions and regulation (reference wiring, genes placed by orthology)]
  TRAK2 binds GABRA6 group (GABRA6, GABRA1, GABRA2, GABRA4, GABRA5, GABRA3, GABRB2, GABRB1, GABRB3, GABRD, GABRE, GABRG2, GABRG1, GABRG3, GABRP, GABRQ).
  GABRA6 group binds PLCL1.
  GABARAPL1 group (GABARAPL1, GABARAPL2, GABARAP, 118675608 [GABARAP]) binds GABRA6 group.
  GABRA6 group binds NSF.
  4-Aminobutanoate activates GABBR2/GABBR1, GABRA6 group and GABRR2/GABRR1/GABRR3.
  GABBR2/GABBR1 activates GNAI1 group (GNAI1, GNAI3, GNAI2, GNAO1, GNB1, GNB2, GNB3, GNB4, GNB5, GNG2, GNG3, GNG4, GNG5, GNG7, GNG8, GNG10, GNG14, GNG12, GNG13, GNGT2, 118675794 [GNAI], 118666631 [GNG5], 118673940 [GNG5], 118653683 [GNG5], 118661166 [GNG5], 118663367 [GNG5], 118658043 [GNG10], 118666214 [GNG11], 118666579 [GNGT1]).
  GNAI1 group inhibits ADCY1 group (ADCY1, ADCY2, ADCY3, ADCY4, ADCY5, ADCY6, ADCY7, ADCY8, ADCY9) and CACNA1A/CACNA1B.
  ADCY1 group activates 3',5'-Cyclic AMP.
  3',5'-Cyclic AMP activates PRKACA/PRKACB.
  GABRA6 group binds GPHN.
  GNAI1 group activates KCNJ6.
  GNAI1 group inhibits CACNA1A group (CACNA1A, CACNA1B, CACNA1C, CACNA1D, CACNA1F, CACNA1S).

[Genes]
  SLC38A1 (118650357): sodium-coupled neutral amino acid transporter 1 [K14990]
  SLC38A2 (118649622): sodium-coupled neutral amino acid transporter 2 isoform X1 [K14207]
  GLS2 (118650219): glutaminase liver isoform, mitochondrial isoform X1 [K01425; EC 3.5.1.2]
  GLS (118661210): LOW QUALITY PROTEIN: glutaminase kidney isoform, mitochondrial [K01425; EC 3.5.1.2]
  GAD2 (118673688): glutamate decarboxylase 2 [K01580; EC 4.1.1.15]
  GAD1 (118662227): glutamate decarboxylase 1 [K01580; EC 4.1.1.15]
  SLC32A1 (118663652): vesicular inhibitory amino acid transporter [K15015]
  ABAT (118656633): 4-aminobutyrate aminotransferase, mitochondrial [K13524; EC 2.6.1.19, 2.6.1.22]
  GABRA6 (118658824): gamma-aminobutyric acid receptor subunit alpha-6 [K05175]
  GABRA1 (118659257): gamma-aminobutyric acid receptor subunit alpha-1 [K05175]
  GABRA2 (118668266): gamma-aminobutyric acid receptor subunit alpha-2 isoform X1 [K05175]
  GABRA4 (118668277): gamma-aminobutyric acid receptor subunit alpha-4 [K05175]
  GABRA5 (118653128): gamma-aminobutyric acid receptor subunit alpha-5 [K05175]
  GABRA3 (118654607): gamma-aminobutyric acid receptor subunit alpha-3 isoform X1 [K05175]
  GABRB2 (118659079): gamma-aminobutyric acid receptor subunit beta-2 isoform X1 [K05181]
  GABRB1 (118668279): gamma-aminobutyric acid receptor subunit beta-1 [K05181]
  GABRB3 (118653163): gamma-aminobutyric acid receptor subunit beta-3 isoform X1 [K05181]
  GABRG2 (118659152): gamma-aminobutyric acid receptor subunit gamma-2 isoform X1 [K05186]
  GABRG1 (118668260): gamma-aminobutyric acid receptor subunit gamma-1 [K05186]
  GABRG3 (118653175): gamma-aminobutyric acid receptor subunit gamma-3 [K05186]
  GABRD (118655612): gamma-aminobutyric acid receptor subunit delta [K05184]
  GABRE (118654536): gamma-aminobutyric acid receptor subunit epsilon [K05185]
  GABRQ (118654726): gamma-aminobutyric acid receptor subunit theta [K05192]
  GABRP (118658434): gamma-aminobutyric acid receptor subunit pi [K05189]
  PRKACA (118652717): cAMP-dependent protein kinase catalytic subunit alpha [K04345; EC 2.7.11.11]
  PRKACB (118675444): cAMP-dependent protein kinase catalytic subunit beta isoform X1 [K04345; EC 2.7.11.11]
  SRC (118662917): proto-oncogene tyrosine-protein kinase Src isoform X1 [K05704; EC 2.7.10.2]
  PRKCA (118671569): protein kinase C alpha type isoform X1 [K02677; EC 2.7.11.13]
  PRKCB (118655815): protein kinase C beta type isoform X1 [K19662; EC 2.7.11.13]
  PRKCG (118660957): protein kinase C gamma type [K19663; EC 2.7.11.13]
  GABARAPL1 (118650244): gamma-aminobutyric acid receptor-associated protein-like 1 [K08341]
  GABARAPL2 (118674257): gamma-aminobutyric acid receptor-associated protein-like 2 [K08341]
  118675608: gamma-aminobutyric acid receptor-associated protein-like [K08341]
  GABARAP (118672048): gamma-aminobutyric acid receptor-associated protein [K08341]
  NSF (118671629): vesicle-fusing ATPase isoform X1 [K06027; EC 3.6.4.6]
  TRAK2 (118661726): trafficking kinesin-binding protein 2 isoform X1 [K15374]
  PLCL1 (118661895): inactive phospholipase C-like protein 1 [K15375]
  GPHN (118656655): gephyrin isoform X1 [K15376; EC 2.10.1.1, 2.7.7.75]
  SLC12A5 (118662782): solute carrier family 12 member 5 isoform X1 [K23967]
  GABRR2 (118659699): gamma-aminobutyric acid receptor subunit rho-2 [K05190]
  GABRR1 (118659701): gamma-aminobutyric acid receptor subunit rho-1 [K05190]
  GABRR3 (118675686): LOW QUALITY PROTEIN: gamma-aminobutyric acid receptor subunit rho-3 [K05190]
  CACNA1A (118652720): voltage-dependent P/Q-type calcium channel subunit alpha-1A isoform X1 [K04344]
  CACNA1B (118655312): voltage-dependent N-type calcium channel subunit alpha-1B [K04849]
  CACNA1C (118652154): voltage-dependent L-type calcium channel subunit alpha-1C isoform X1 [K04850]
  CACNA1D (118667975): LOW QUALITY PROTEIN: voltage-dependent L-type calcium channel subunit alpha-1D [K04851]
  CACNA1F (118654729): voltage-dependent L-type calcium channel subunit alpha-1F isoform X1 [K04853]
  CACNA1S (118678862): voltage-dependent L-type calcium channel subunit alpha-1S isoform X1 [K04857]
  GABBR2 (118667267): gamma-aminobutyric acid type B receptor subunit 2 [K04615]
  GABBR1 (118659648): gamma-aminobutyric acid type B receptor subunit 1 isoform X1 [K04615]
  GNAI1 (118666051): guanine nucleotide-binding protein G(i) subunit alpha-1 isoform X1 [K04630]
  GNAI3 (118673502): guanine nucleotide-binding protein G(i) subunit alpha isoform X1 [K04630]
  GNAI2 (118668456): guanine nucleotide-binding protein G(i) subunit alpha-2 [K04630]
  118675794: guanine nucleotide-binding protein G(i) subunit alpha-like [K04630]
  GNAO1 (118674453): guanine nucleotide-binding protein G(o) subunit alpha isoform X1 [K04534]
  GNB1 (118655599): guanine nucleotide-binding protein G(I)/G(S)/G(T) subunit beta-1 [K04536]
  GNB2 (118655733): guanine nucleotide-binding protein G(I)/G(S)/G(T) subunit beta-2 [K04537]
  GNB3 (118649724): guanine nucleotide-binding protein G(I)/G(S)/G(T) subunit beta-3 [K07825]
  GNB4 (118676150): guanine nucleotide-binding protein subunit beta-4 isoform X1 [K04538]
  GNB5 (118651993): guanine nucleotide-binding protein subunit beta-5 [K04539]
  GNG2 (118655246): guanine nucleotide-binding protein G(I)/G(S)/G(O) subunit gamma-2 isoform X1 [K07826]
  GNG3 (118648957): guanine nucleotide-binding protein G(I)/G(S)/G(O) subunit gamma-3 [K04540]
  GNG4 (118678724): guanine nucleotide-binding protein G(I)/G(S)/G(O) subunit gamma-4 [K04541]
  118666631: guanine nucleotide-binding protein G(I)/G(S)/G(O) subunit gamma-5-like [K04542]
  118673940: guanine nucleotide-binding protein G(I)/G(S)/G(O) subunit gamma-5-like [K04542]
  118653683: guanine nucleotide-binding protein G(I)/G(S)/G(O) subunit gamma-5-like [K04542]
  118661166: guanine nucleotide-binding protein G(I)/G(S)/G(O) subunit gamma-5-like [K04542]
  118663367: LOW QUALITY PROTEIN: guanine nucleotide-binding protein G(I)/G(S)/G(O) subunit gamma-5-like [K04542]
  GNG5 (118675273): guanine nucleotide-binding protein G(I)/G(S)/G(O) subunit gamma-5 [K04542]
  GNG7 (118658681): guanine nucleotide-binding protein G(I)/G(S)/G(O) subunit gamma-7 [K04543]
  GNG8 (118652811): guanine nucleotide-binding protein G(I)/G(S)/G(O) subunit gamma-8 [K04544]
  118658043: guanine nucleotide-binding protein G(I)/G(S)/G(O) subunit gamma-10-like [K04545]
  GNG10 (118667187): guanine nucleotide-binding protein G(I)/G(S)/G(O) subunit gamma-10 [K04545]
  118666214: guanine nucleotide-binding protein G(I)/G(S)/G(O) subunit gamma-11 [K04546]
  GNG14 (118652667): putative guanine nucleotide-binding protein G(I)/G(S)/G(O) subunit gamma-14 isoform X1 [K04347]
  GNG12 (118677067): guanine nucleotide-binding protein G(I)/G(S)/G(O) subunit gamma-12 [K04347]
  GNG13 (118652936): guanine nucleotide-binding protein G(I)/G(S)/G(O) subunit gamma-13 [K04547]
  118666579: guanine nucleotide-binding protein G(T) subunit gamma-T1-like [K04548]
  GNGT2 (118672316): guanine nucleotide-binding protein G(I)/G(S)/G(O) subunit gamma-T2 [K04549]
  ADCY1 (118665883): adenylate cyclase type 1 [K08041; EC 4.6.1.1]
  ADCY2 (118656192): adenylate cyclase type 2 isoform X1 [K08042; EC 4.6.1.1]
  ADCY3 (118669221): adenylate cyclase type 3 isoform X1 [K08043; EC 4.6.1.1]
  ADCY4 (118678616): adenylate cyclase type 4 isoform X1 [K08044; EC 4.6.1.1]
  ADCY5 (118676734): adenylate cyclase type 5 isoform X1 [K08045; EC 4.6.1.1]
  ADCY6 (118650262): adenylate cyclase type 6 isoform X1 [K08046; EC 4.6.1.1]
  ADCY7 (118674005): adenylate cyclase type 7 isoform X1 [K08047; EC 4.6.1.1]
  ADCY8 (118670715): adenylate cyclase type 8 isoform X1 [K08048; EC 4.6.1.1]
  ADCY9 (118656939): adenylate cyclase type 9 isoform X1 [K08049; EC 4.6.1.1]
  KCNJ6 (118675034): G protein-activated inward rectifier potassium channel 2 [K05000]
  SLC6A1 (118668063): sodium- and chloride-dependent GABA transporter 1 [K05034]
  SLC6A13 (118651957): sodium- and chloride-dependent GABA transporter 2 isoform X1 [K05046]
  SLC6A11 (118668062): sodium- and chloride-dependent GABA transporter 3 [K05044]
  SLC6A12 (118651624): sodium- and chloride-dependent betaine transporter [K05045]
  GLUL (118673167): glutamine synthetase isoform X1 [K01915; EC 6.3.1.2]
  118679352: sodium-coupled neutral amino acid transporter 3-like [K13576]
  SLC38A3 (118668457): sodium-coupled neutral amino acid transporter 3 [K13576]
  SLC38A5 (118654651): sodium-coupled neutral amino acid transporter 5 [K14992]

[Compounds on the reference map, across all species]
L-Glutamate; 2-Oxoglutarate; Succinate; L-Glutamine; Calcium cation; Potassium cation; 4-Aminobutanoate; 3',5'-Cyclic AMP; Cl-

[Related pathways]
  Citrate cycle (TCA cycle); Alanine, aspartate and glutamate metabolism; Endocytosis; Synaptic vesicle cycle
